Organism: Aegilops tauschii
Source: MapMan bin assignment (PLAZA 5.0)

Genes assigned to this bin (1):
- AET5Gv20326600

MapMan bin: Cell cycle organisation > DNA replication > elongation > DNA-tracking platform > PCNA sliding clamp loader complex > component RFC4
Identifier: 13.2.3.4.2.4
Parent bin: Cell cycle organisation > DNA replication > elongation > DNA-tracking platform > PCNA sliding clamp loader complex
